Folate transport and metabolism - Merops nubicus (carmine bee-eater)
KEGG pathway mnb04981
Organism: Merops nubicus (carmine bee-eater) (Eukaryotes > Animals > Birds > other Telluraves)
The steps and any description are KEGG's general ones. This genome's genes are matched to them by orthology.
Class: Organismal Systems > Digestive system

[Genes]
103776668: putative N-acetylated-alpha-linked acidic dipeptidase [K14592; EC 3.4.17.21]
MTHFS (103768313): 5-formyltetrahydrofolate cyclo-ligase [K01934; EC 6.3.3.2]
MTHFD1 (103773569): C-1-tetrahydrofolate synthase, cytoplasmic [K00288; EC 1.5.1.5, 3.5.4.9, 6.3.4.3]
MTHFR (103776798): LOW QUALITY PROTEIN: methylenetetrahydrofolate reductase [K25004; EC 1.5.1.53]
SLC19A1 (103771972): folate transporter 1 [K14609]
ABCC3 (103779795): canalicular multispecific organic anion transporter 2 [K05667]
ABCC5 (103775627): multidrug resistance-associated protein 5 [K05668]
103773980: multidrug resistance-associated protein 1 [K05665; EC 7.6.2.3]
SLCO2B1 (103778862): solute carrier organic anion transporter family member 2B1 [K14352]
ABCC2 (103778105): canalicular multispecific organic anion transporter 1 [K05666]
103775691: ATP-binding cassette sub-family G member 2-like [K05681]
103777388: ATP-binding cassette sub-family G member 2-like [K05681]
ABCG2 (103779568): ATP-binding cassette sub-family G member 2 [K05681]
DHFR (103779330): dihydrofolate reductase [K00287; EC 1.5.1.3]
TYMS (103775841): thymidylate synthase [K00560; EC 2.1.1.45]
ABCC4 (103769121): LOW QUALITY PROTEIN: multidrug resistance-associated protein 4 [K05673]
103774550: solute carrier organic anion transporter family member 1C1-like [K05043]
103776772: folate receptor alpha-like [K13649]
103767887: betaine--homocysteine S-methyltransferase 1 [K00544; EC 2.1.1.5]
MTR (103774688): methionine synthase [K00548; EC 2.1.1.13]
